MapMan bin: Solute transport > carrier-mediated transport > APC superfamily > AAAP family > gamma-aminobutyric acid transporter (GAT)
Species: Lactuca sativa
Database: MapMan bin assignment (PLAZA 5.0)
Identifier: 24.2.3.4.6
Parent bin: Solute transport > carrier-mediated transport > APC superfamily > AAAP family

Genes assigned to this bin (4):
Lsat_1_v5_gn_0_18641, Lsat_1_v5_gn_6_12060, Lsat_1_v5_gn_6_42700, Lsat_1_v5_gn_8_91840
